Lipoprotein biosynthesis (diacylglyceryl transfer) in Winmispira thermophila DSM 6578

Class: Protein modification. Proteins placed by automatic annotation (unreviewed entries).

Member: phosphatidylglycerol--prolipoprotein diacylglyceryl transferase (EC 2.5.1.145). Genes: lgt (Spith_0035, G0GBG3)
  L-cysteinyl-[prolipoprotein] + a 1,2-diacyl-sn-glycero-3-phospho-(1'-sn-glycerol) = an S-1,2-diacyl-sn-glyceryl-L-cysteinyl-[prolipoprotein] + sn-glycerol 1-phosphate + H(+) [RHEA:56712]
